Coenzyme F420 biosynthesis in Micromonospora avicenniae

Class: Cofactor biosynthesis. Proteins placed by automatic annotation (unreviewed entries).

Member: phosphoenolpyruvate guanylyltransferase (EC 2.7.7.105). Genes: fbiD (SAMN05444858_106202, A0A1N6Y8V5)
  phosphoenolpyruvate + GTP + H(+) = enolpyruvoyl-2-diphospho-5'-guanosine + diphosphate [RHEA:30519]
